# External stimuli response > toxic compounds > arsenic > arsenate reductase (ACR2)

Organism: Aquilegia oxysepala
Source: MapMan bin assignment (PLAZA 5.0)

Genes assigned to this bin (1):
- Aqoxy2G01713

Identifier: 26.7.2.1
Parent bin: External stimuli response > toxic compounds > arsenic
